A KEGG organism pathway
Organism: Legionella cherrii (Prokaryotes > Bacteria > other Gammaproteobacteria > Legionella)
The steps and any description are KEGG's general ones. This genome's genes are matched to them by orthology.

[Reactions]
* L-Selenocysteine => L-Alanine + Hydrogen selenide. L-Selenocysteine + Reduced acceptor <=> Hydrogen selenide + L-Alanine + Acceptor (R03599, EC 4.4.1.16). Catalysed by cysteine desulfurase / selenocysteine lyase: sufS_2 (NCTC11976_00167).
* L-Selenocystathionine => Selenohomocysteine. L-Selenocystathionine + H2O <=> Selenohomocysteine + Ammonia + Pyruvate (R04941, EC 4.4.1.13). Catalysed by cysteine-S-conjugate beta-lyase: metC (NCTC11976_01631).
* L-Selenomethionine => Selenomethionyl-tRNA(Met). ATP + L-Selenomethionine + tRNA(Met) <=> AMP + Diphosphate + Selenomethionyl-tRNA(Met) (R04773, EC 6.1.1.10). Catalysed by methionyl-tRNA synthetase: metG_1 (NCTC11976_00821), metG_2 (NCTC11976_01018).
* Selenite => Hydrogen selenide. Hydrogen selenide + 3 NADP+ + 3 H2O <=> Selenite + 3 NADPH + 5 H+ (R03596, EC 1.8.1.9). Catalysed by thioredoxin reductase (NADPH): trxB (NCTC11976_02024).
* Methylselenic acid => Methaneselenol. 2 NADPH + 2 H+ + Methylselenic acid <=> 2 NADP+ + 2 H2O + Methaneselenol (R09372, EC 1.8.1.9). Catalysed by thioredoxin reductase (NADPH): trxB.

Name of this pathway: Selenocompound metabolism - Legionella cherrii
KEGG pathway lcj00450
Class: Metabolism > Metabolism of other amino acids
